Pathway: Glutathione metabolism - Coenobita brevimanus (land hermit crab)
KEGG pathway cbrm00480
Organism: Coenobita brevimanus (land hermit crab)
The steps and any description are KEGG's general ones. This genome's genes are matched to them by orthology.
Only part of this genome's gene assignments is listed here.
Class: Metabolism > Metabolism of other amino acids

[Reactions]
  5-Oxoproline => L-Glutamate. ATP + 5-Oxoproline + 2 H2O <=> ADP + Orthophosphate + L-Glutamate (R00251, EC 3.5.2.9). Catalysed by 5-oxoprolinase (ATP-hydrolysing): 145394208.
  Glutathione => Glutathione disulfide. Hydrogen peroxide + 2 Glutathione <=> Glutathione disulfide + 2 H2O (R00274, EC 1.11.1.9). Catalysed by glutathione peroxidase: 145416902.
  Cys-Gly => Glycine + L-Cysteine. Cys-Gly + H2O <=> L-Cysteine + Glycine (R00899, EC 3.4.11.1). Catalysed by leucyl aminopeptidase: Dip-B (145416605).
  RX + Glutathione => R-S-Glutathione. RX + Glutathione <=> Halide + R-S-Glutathione (R03522, EC 2.5.1.18). Catalysed by prostaglandin-H2 D-isomerase / glutathione transferase: 145395738; glutathione S-transferase kappa 1: 145416874.
  R-S-Cysteinylglycine => S-Substituted L-cysteine + Glycine. R-S-Cysteinylglycine + H2O <=> S-Substituted L-cysteine + Glycine (R04951, EC 3.4.11.1). Catalysed by leucyl aminopeptidase: Dip-B.
  Glutathione => Glutathione disulfide. 2 Glutathione + ROOH <=> Glutathione disulfide + H2O + ROH (R12578, EC 1.11.1.27). Catalysed by peroxiredoxin 6: Prx6a (145414969).
  NADP+ => NADPH. Isocitrate + NADP+ <=> 2-Oxoglutarate + CO2 + NADPH + H+ (R00267, EC 1.1.1.42). Catalysed by isocitrate dehydrogenase: Idh (145406817).
  NADP+ => NADPH. 6-Phospho-D-gluconate + NADP+ <=> D-Ribulose 5-phosphate + CO2 + NADPH + H+ (R01528, EC 1.1.1.44). Catalysed by 6-phosphogluconate dehydrogenase: Pgd (145390761).
